Organism: Spirodela polyrhiza
Source: MapMan bin assignment (PLAZA 5.0)

Genes assigned to this bin (1):
- Spipo4G0099700

MapMan bin: Cell cycle organisation > DNA replication > elongation > DNA polymerase delta complex > component POLD1
Identifier: 13.2.3.2.1
Parent bin: Cell cycle organisation > DNA replication > elongation > DNA polymerase delta complex
